Regulon: Medtr8g079060 targets (part 1 of 3)
Species: Medicago truncatula
Database: PlantRegMap
Method: promoter scan with the factor's binding motif, no further support

Genes with the motif in their promoter (5954):
Medtr0001s0380, Medtr0002s0170, Medtr0002s0210, Medtr0002s0580, Medtr0002s0650, Medtr0002s0760, Medtr0002s0790, Medtr0002s1160, Medtr0002s1220, Medtr0002s1250, Medtr0003s0130, Medtr0003s0170, Medtr0003s0490, Medtr0003s0590, Medtr0003s0650, Medtr0004s0230, Medtr0004s0440, Medtr0004s0510, Medtr0004s0530, Medtr0005s0110, Medtr0005s0130, Medtr0005s0220, Medtr0006s0260, Medtr0006s0290, Medtr0007s0040,
Medtr0008s0030, Medtr0008s0210, Medtr0008s0230, Medtr0009s0020, Medtr0009s0050, Medtr0009s0080, Medtr0009s0100, Medtr0009s0400, Medtr0009s0480, Medtr0010s0310, Medtr0011s0260, Medtr0011s0330, Medtr0012s0240, Medtr0013s0290, Medtr0014s0390, Medtr0015s0110, Medtr0015s0130, Medtr0016s0040, Medtr0017s0190, Medtr0018s0290, Medtr0019s0120, Medtr0019s0130, Medtr0019s0210, Medtr0019s0320, Medtr0022s0330,
Medtr0022s0460, Medtr0023s0280, Medtr0023s0340, Medtr0024s0040, Medtr0024s0060, Medtr0024s0090, Medtr0024s0100, Medtr0024s0240, Medtr0025s0060, Medtr0027s0030, Medtr0027s0220, Medtr0027s0260, Medtr0028s0030, Medtr0028s0170, Medtr0029s0160, Medtr0030s0150, Medtr0030s0190, Medtr0030s0380, Medtr0034s0130, Medtr0036s0040, Medtr0036s0210, Medtr0037s0060, Medtr0038s0060, Medtr0038s0110, Medtr0039s0090,
Medtr0041s0060, Medtr0041s0100, Medtr0041s0110, Medtr0044s0130, Medtr0046s0180, Medtr0048s0110, Medtr0048s0130, Medtr0048s0140, Medtr0048s0160, Medtr0048s0180, Medtr0050s0080, Medtr0053s0020, Medtr0054s0090, Medtr0054s0110, Medtr0054s0120, Medtr0057s0040, Medtr0057s0170, Medtr0058s0010, Medtr0058s0150, Medtr0059s0060, Medtr0059s0100, Medtr0061s0020, Medtr0061s0090, Medtr0064s0160, Medtr0065s0080,
Medtr0068s0070, Medtr0070s0030, Medtr0078s0050, Medtr0080s0060, Medtr0082s0180, Medtr0085s0030, Medtr0091s0050, Medtr0092s0060, Medtr0094s0020, Medtr0100s0190, Medtr0102s0070, Medtr0105s0110, Medtr0107s0100, Medtr0108s0030, Medtr0110s0010, Medtr0110s0060, Medtr0110s0070, Medtr0113s0040, Medtr0114s0080, Medtr0115s0010, Medtr0115s0020, Medtr0121s0030, Medtr0121s0080, Medtr0121s0100, Medtr0122s0020,
Medtr0123s0030, Medtr0125s0020, Medtr0126s0080, Medtr0127s0030, Medtr0128s0010, Medtr0128s0060, Medtr0128s0090, Medtr0128s0100, Medtr0128s0130, Medtr0129s0120, Medtr0130s0060, Medtr0137s0040, Medtr0140s0070, Medtr0144s0020, Medtr0144s0030, Medtr0147s0060, Medtr0152s0020, Medtr0152s0070, Medtr0153s0020, Medtr0153s0030, Medtr0153s0070, Medtr0155s0050, Medtr0167s0040, Medtr0173s0010, Medtr0173s0020,
Medtr0175s0020, Medtr0176s0050, Medtr0180s0070, Medtr0181s0020, Medtr0182s0020, Medtr0186s0030, Medtr0189s0030, Medtr0191s0020, Medtr0194s0040, Medtr0198s0030, Medtr0199s0010, Medtr0202s0040, Medtr0205s0020, Medtr0219s0070, Medtr0221s0060, Medtr0223s0040, Medtr0230s0030, Medtr0232s0030, Medtr0233s0060, Medtr0240s0050, Medtr0249s0070, Medtr0254s0060, Medtr0256s0050, Medtr0271s0010, Medtr0273s0030,
Medtr0274s0020, Medtr0274s0030, Medtr0277s0020, Medtr0279s0020, Medtr0279s0030, Medtr0290s0050, Medtr0305s0020, Medtr0308s0020, Medtr0317s0050, Medtr0321s0010, Medtr0330s0020, Medtr0339s0020, Medtr0341s0040, Medtr0346s0040, Medtr0368s0040, Medtr0372s0030, Medtr0381s0030, Medtr0384s0020, Medtr0393s0030, Medtr0404s0010, Medtr0406s0030, Medtr0408s0010, Medtr0421s0010, Medtr0426s0010, Medtr0430s0010,
Medtr0444s0020, Medtr0446s0020, Medtr0454s0020, Medtr0477s0010, Medtr0484s0010, Medtr0491s0020, Medtr0491s0040, Medtr0496s0020, Medtr0497s0040, Medtr0504s0050, Medtr0508s0010, Medtr0535s0060, Medtr0536s0020, Medtr0536s0030, Medtr0542s0010, Medtr0559s0020, Medtr0572s0010, Medtr0573s0020, Medtr0583s0010, Medtr0616s0020, Medtr0627s0010, Medtr0638s0020, Medtr0640s0020, Medtr0645s0020, Medtr0662s0030,
Medtr0667s0010, Medtr0686s0010, Medtr0689s0010, Medtr0690s0010, Medtr0702s0020, Medtr0712s0010, Medtr0716s0020, Medtr0716s0030, Medtr0735s0010, Medtr0813s0010, Medtr0848s0010, Medtr0903s0010, Medtr0907s0020, Medtr0938s0010, Medtr0968s0030, Medtr0990s0010, Medtr1058s0010, Medtr1068s0010, Medtr1113s0010, Medtr1126s0010, Medtr1191s0010, Medtr1294s0010, Medtr1384s0010, Medtr1462s0010, Medtr1589s0010,
Medtr1721s0010, Medtr1778s0010, Medtr1840s0010, Medtr1880s0010, Medtr1g004980, Medtr1g006460, Medtr1g006605, Medtr1g006650, Medtr1g006695, Medtr1g007310, Medtr1g007370, Medtr1g007580, Medtr1g007620, Medtr1g007650, Medtr1g007700, Medtr1g007710, Medtr1g007930, Medtr1g008220, Medtr1g008310, Medtr1g008420, Medtr1g008990, Medtr1g009170, Medtr1g009180, Medtr1g009620, Medtr1g009690,
Medtr1g009710, Medtr1g009720, Medtr1g009740, Medtr1g009780, Medtr1g009790, Medtr1g009910, Medtr1g009920, Medtr1g009940, Medtr1g010090, Medtr1g010100, Medtr1g010290, Medtr1g010300, Medtr1g010310, Medtr1g011280, Medtr1g011380, Medtr1g011460, Medtr1g011540, Medtr1g012020, Medtr1g012030, Medtr1g012330, Medtr1g012570, Medtr1g012620, Medtr1g012790, Medtr1g013120, Medtr1g013600,
Medtr1g013790, Medtr1g014040, Medtr1g014260, Medtr1g014280, Medtr1g014330, Medtr1g014420, Medtr1g014450, Medtr1g015120, Medtr1g015310, Medtr1g015770, Medtr1g015830, Medtr1g016120, Medtr1g016200, Medtr1g016300, Medtr1g016400, Medtr1g016430, Medtr1g016570, Medtr1g016910, Medtr1g016970, Medtr1g017160, Medtr1g017260, Medtr1g017270, Medtr1g017330, Medtr1g017590, Medtr1g017770,
Medtr1g017880, Medtr1g017970, Medtr1g018020, Medtr1g018590, Medtr1g018785, Medtr1g018940, Medtr1g019000, Medtr1g019285, Medtr1g019350, Medtr1g019360, Medtr1g019370, Medtr1g019440, Medtr1g019590, Medtr1g019750, Medtr1g019800, Medtr1g019850, Medtr1g020080, Medtr1g021020, Medtr1g021230, Medtr1g021400, Medtr1g021590, Medtr1g021610, Medtr1g021700, Medtr1g021825, Medtr1g021835,
Medtr1g021970, Medtr1g022410, Medtr1g022445, Medtr1g022480, Medtr1g022505, Medtr1g022960, Medtr1g022990, Medtr1g023660, Medtr1g023790, Medtr1g023910, Medtr1g023965, Medtr1g023985, Medtr1g024025, Medtr1g024145, Medtr1g024165, Medtr1g024420, Medtr1g024840, Medtr1g024850, Medtr1g024995, Medtr1g025290, Medtr1g025420, Medtr1g025520, Medtr1g025550, Medtr1g025620, Medtr1g025810,
Medtr1g025920, Medtr1g026035, Medtr1g026072, Medtr1g026090, Medtr1g026125, Medtr1g026490, Medtr1g026510, Medtr1g026540, Medtr1g026550, Medtr1g026790, Medtr1g026890, Medtr1g027020, Medtr1g027040, Medtr1g027060, Medtr1g027150, Medtr1g027310, Medtr1g027500, Medtr1g027540, Medtr1g027840, Medtr1g028120, Medtr1g028150, Medtr1g028160, Medtr1g028200, Medtr1g028300, Medtr1g028320,
Medtr1g028370, Medtr1g028390, Medtr1g028570, Medtr1g028700, Medtr1g028710, Medtr1g028850, Medtr1g029100, Medtr1g029230, Medtr1g029460, Medtr1g029470, Medtr1g029480, Medtr1g029670, Medtr1g029810, Medtr1g029890, Medtr1g030300, Medtr1g030400, Medtr1g030760, Medtr1g031060, Medtr1g031080, Medtr1g031140, Medtr1g031150, Medtr1g031540, Medtr1g031650, Medtr1g031730, Medtr1g032140,
Medtr1g032160, Medtr1g032300, Medtr1g032570, Medtr1g032590, Medtr1g032600, Medtr1g033010, Medtr1g033130, Medtr1g033280, Medtr1g033420, Medtr1g033500, Medtr1g033740, Medtr1g033790, Medtr1g034000, Medtr1g034180, Medtr1g034270, Medtr1g034450, Medtr1g034490, Medtr1g035030, Medtr1g035110, Medtr1g035330, Medtr1g035460, Medtr1g035700, Medtr1g035730, Medtr1g035890, Medtr1g036120,
Medtr1g036270, Medtr1g036650, Medtr1g036780, Medtr1g037260, Medtr1g037370, Medtr1g037550, Medtr1g037570, Medtr1g037650, Medtr1g038280, Medtr1g038650, Medtr1g038840, Medtr1g039270, Medtr1g039410, Medtr1g040140, Medtr1g040215, Medtr1g040420, Medtr1g040490, Medtr1g040605, Medtr1g040615, Medtr1g040730, Medtr1g040810, Medtr1g041085, Medtr1g041210, Medtr1g041245, Medtr1g041345,
Medtr1g041385, Medtr1g041435, Medtr1g041565, Medtr1g041615, Medtr1g041895, Medtr1g042700, Medtr1g043040, Medtr1g043590, Medtr1g043610, Medtr1g043830, Medtr1g043840, Medtr1g044120, Medtr1g044200, Medtr1g044560, Medtr1g045060, Medtr1g045130, Medtr1g045210, Medtr1g045340, Medtr1g045410, Medtr1g045790, Medtr1g045930, Medtr1g046200, Medtr1g046340, Medtr1g046390, Medtr1g046500,
Medtr1g046620, Medtr1g046800, Medtr1g047100, Medtr1g047200, Medtr1g047230, Medtr1g047790, Medtr1g047910, Medtr1g047940, Medtr1g047960, Medtr1g048060, Medtr1g048820, Medtr1g049170, Medtr1g049220, Medtr1g050328, Medtr1g050332, Medtr1g050345, Medtr1g050430, Medtr1g050478, Medtr1g050538, Medtr1g050750, Medtr1g050855, Medtr1g050915, Medtr1g051115, Medtr1g051195, Medtr1g051340,
Medtr1g051420, Medtr1g051500, Medtr1g051750, Medtr1g052065, Medtr1g052115, Medtr1g052345, Medtr1g052500, Medtr1g052685, Medtr1g052700, Medtr1g052770, Medtr1g052785, Medtr1g052840, Medtr1g052865, Medtr1g053070, Medtr1g053270, Medtr1g053275, Medtr1g053330, Medtr1g053480, Medtr1g053590, Medtr1g053715, Medtr1g053955, Medtr1g054055, Medtr1g054070, Medtr1g054220, Medtr1g054285,
Medtr1g054335, Medtr1g054340, Medtr1g054455, Medtr1g054550, Medtr1g054630, Medtr1g054655, Medtr1g054715, Medtr1g054745, Medtr1g055240, Medtr1g055270, Medtr1g055365, Medtr1g055370, Medtr1g055440, Medtr1g056180, Medtr1g056455, Medtr1g056530, Medtr1g056560, Medtr1g056800, Medtr1g057140, Medtr1g057150, Medtr1g057390, Medtr1g057420, Medtr1g057430, Medtr1g057560, Medtr1g057650,
Medtr1g057790, Medtr1g057800, Medtr1g057810, Medtr1g057880, Medtr1g058250, Medtr1g058390, Medtr1g058510, Medtr1g058800, Medtr1g058880, Medtr1g059560, Medtr1g059590, Medtr1g060080, Medtr1g060090, Medtr1g060190, Medtr1g060380, Medtr1g060580, Medtr1g060750, Medtr1g061270, Medtr1g061760, Medtr1g061790, Medtr1g061940, Medtr1g062350, Medtr1g062380, Medtr1g062740, Medtr1g062770,
Medtr1g063060, Medtr1g063070, Medtr1g063260, Medtr1g063360, Medtr1g063380, Medtr1g063960, Medtr1g064090, Medtr1g064170, Medtr1g064280, Medtr1g064300, Medtr1g064390, Medtr1g064440, Medtr1g064490, Medtr1g064750, Medtr1g066400, Medtr1g066430, Medtr1g066460, Medtr1g066720, Medtr1g066800, Medtr1g066870, Medtr1g066900, Medtr1g066930, Medtr1g066940, Medtr1g066990, Medtr1g067260,
Medtr1g067280, Medtr1g067340, Medtr1g067350, Medtr1g067570, Medtr1g067720, Medtr1g068710, Medtr1g068730, Medtr1g068835, Medtr1g068865, Medtr1g068875, Medtr1g068930, Medtr1g068975, Medtr1g069055, Medtr1g069065, Medtr1g069070, Medtr1g069085, Medtr1g069155, Medtr1g069185, Medtr1g069255, Medtr1g069260, Medtr1g069340, Medtr1g069440, Medtr1g069460, Medtr1g069600, Medtr1g069615,
Medtr1g069630, Medtr1g069695, Medtr1g069750, Medtr1g069780, Medtr1g069825, Medtr1g070220, Medtr1g070250, Medtr1g070260, Medtr1g070330, Medtr1g070335, Medtr1g070345, Medtr1g070360, Medtr1g070370, Medtr1g070385, Medtr1g070470, Medtr1g070495, Medtr1g070820, Medtr1g070940, Medtr1g071120, Medtr1g071290, Medtr1g071370, Medtr1g071630, Medtr1g072130, Medtr1g072160, Medtr1g072270,
Medtr1g072280, Medtr1g072340, Medtr1g072400, Medtr1g072510, Medtr1g072600, Medtr1g072610, Medtr1g072780, Medtr1g073140, Medtr1g073210, Medtr1g073230, Medtr1g073260, Medtr1g073270, Medtr1g073400, Medtr1g073540, Medtr1g073630, Medtr1g073700, Medtr1g073760, Medtr1g073790, Medtr1g073860, Medtr1g074020, Medtr1g074040, Medtr1g074130, Medtr1g074160, Medtr1g074270, Medtr1g074880,
Medtr1g074930, Medtr1g075040, Medtr1g075095, Medtr1g075100, Medtr1g075380, Medtr1g075570, Medtr1g075730, Medtr1g075740, Medtr1g075780, Medtr1g075800, Medtr1g075880, Medtr1g076180, Medtr1g076210, Medtr1g076430, Medtr1g076550, Medtr1g076850, Medtr1g077060, Medtr1g077090, Medtr1g077120, Medtr1g077260, Medtr1g077300, Medtr1g077360, Medtr1g077470, Medtr1g077850, Medtr1g077980,
Medtr1g078040, Medtr1g078050, Medtr1g078200, Medtr1g078280, Medtr1g078300, Medtr1g078410, Medtr1g079130, Medtr1g079200, Medtr1g079440, Medtr1g079450, Medtr1g079880, Medtr1g080310, Medtr1g080600, Medtr1g080680, Medtr1g080700, Medtr1g080720, Medtr1g080760, Medtr1g080810, Medtr1g080820, Medtr1g081230, Medtr1g081560, Medtr1g081570, Medtr1g081820, Medtr1g081960, Medtr1g082210,
Medtr1g082290, Medtr1g082340, Medtr1g082440, Medtr1g082730, Medtr1g083040, Medtr1g083120, Medtr1g083230, Medtr1g083330, Medtr1g083350, Medtr1g083370, Medtr1g083440, Medtr1g083450, Medtr1g083570, Medtr1g083630, Medtr1g083790, Medtr1g084040, Medtr1g084170, Medtr1g084220, Medtr1g084230, Medtr1g084680, Medtr1g085350, Medtr1g085410, Medtr1g085450, Medtr1g085670, Medtr1g085990,
Medtr1g086000, Medtr1g086010, Medtr1g086030, Medtr1g086095, Medtr1g086170, Medtr1g086270, Medtr1g086340, Medtr1g086590, Medtr1g086660, Medtr1g086820, Medtr1g086870, Medtr1g086900, Medtr1g086980, Medtr1g087015, Medtr1g087020, Medtr1g087150, Medtr1g087230, Medtr1g087430, Medtr1g087880, Medtr1g087910, Medtr1g087935, Medtr1g088170, Medtr1g088250, Medtr1g088420, Medtr1g088670,
Medtr1g088895, Medtr1g088910, Medtr1g088965, Medtr1g089810, Medtr1g089820, Medtr1g090035, Medtr1g090120, Medtr1g090180, Medtr1g090250, Medtr1g090300, Medtr1g090350, Medtr1g090380, Medtr1g090600, Medtr1g090620, Medtr1g090763, Medtr1g090780, Medtr1g090810, Medtr1g090813, Medtr1g090857, Medtr1g090890, Medtr1g090930, Medtr1g090937, Medtr1g090957, Medtr1g091003, Medtr1g091037,
Medtr1g091047, Medtr1g091420, Medtr1g091550, Medtr1g091930, Medtr1g092540, Medtr1g092650, Medtr1g092710, Medtr1g092750, Medtr1g092760, Medtr1g092970, Medtr1g093080, Medtr1g093310, Medtr1g093370, Medtr1g093390, Medtr1g093730, Medtr1g094045, Medtr1g094115, Medtr1g094145, Medtr1g094155, Medtr1g094185, Medtr1g094640, Medtr1g094845, Medtr1g094930, Medtr1g094980, Medtr1g095030,
Medtr1g095110, Medtr1g095250, Medtr1g095260, Medtr1g095360, Medtr1g095480, Medtr1g095630, Medtr1g095650, Medtr1g095910, Medtr1g095920, Medtr1g096000, Medtr1g096490, Medtr1g096580, Medtr1g096670, Medtr1g096730, Medtr1g096990, Medtr1g097140, Medtr1g097330, Medtr1g097460, Medtr1g097560, Medtr1g098180, Medtr1g098270, Medtr1g098390, Medtr1g098590, Medtr1g098650, Medtr1g098733,
Medtr1g098820, Medtr1g098990, Medtr1g099110, Medtr1g099270, Medtr1g099360, Medtr1g099380, Medtr1g099520, Medtr1g099550, Medtr1g099560, Medtr1g099640, Medtr1g099810, Medtr1g099850, Medtr1g100110, Medtr1g100200, Medtr1g100220, Medtr1g100597, Medtr1g100683, Medtr1g100687, Medtr1g100880, Medtr1g100960, Medtr1g100970, Medtr1g101010, Medtr1g101015, Medtr1g101020, Medtr1g101250,
Medtr1g101283, Medtr1g101287, Medtr1g101520, Medtr1g101840, Medtr1g101970, Medtr1g102020, Medtr1g102030, Medtr1g102240, Medtr1g102290, Medtr1g102335, Medtr1g102410, Medtr1g102450, Medtr1g102550, Medtr1g102820, Medtr1g102860, Medtr1g102870, Medtr1g102920, Medtr1g103180, Medtr1g103220, Medtr1g103250, Medtr1g103420, Medtr1g103680, Medtr1g103710, Medtr1g103800, Medtr1g104650,
Medtr1g104680, Medtr1g104690, Medtr1g104980, Medtr1g105150, Medtr1g105160, Medtr1g105305, Medtr1g105405, Medtr1g105410, Medtr1g105435, Medtr1g105440, Medtr1g105515, Medtr1g105520, Medtr1g105605, Medtr1g105650, Medtr1g105750, Medtr1g105800, Medtr1g105840, Medtr1g105870, Medtr1g105905, Medtr1g105920, Medtr1g106005, Medtr1g106025, Medtr1g106050, Medtr1g106070, Medtr1g106075,
Medtr1g106105, Medtr1g106210, Medtr1g106630, Medtr1g106755, Medtr1g106790, Medtr1g106795, Medtr1g106860, Medtr1g107045, Medtr1g107185, Medtr1g107215, Medtr1g107325, Medtr1g107375, Medtr1g107425, Medtr1g107510, Medtr1g107565, Medtr1g108840, Medtr1g109080, Medtr1g109120, Medtr1g109160, Medtr1g109400, Medtr1g109410, Medtr1g109660, Medtr1g109700, Medtr1g110190, Medtr1g110270,
Medtr1g110490, Medtr1g110570, Medtr1g110710, Medtr1g110740, Medtr1g110870, Medtr1g111060, Medtr1g111120, Medtr1g111160, Medtr1g111260, Medtr1g111380, Medtr1g111450, Medtr1g111480, Medtr1g111630, Medtr1g111670, Medtr1g111830, Medtr1g111860, Medtr1g112050, Medtr1g112210, Medtr1g112220, Medtr1g112280, Medtr1g112460, Medtr1g112510, Medtr1g112750, Medtr1g112860, Medtr1g114050,
Medtr1g114260, Medtr1g114340, Medtr1g114730, Medtr1g115160, Medtr1g115220, Medtr1g115235, Medtr1g115255, Medtr1g115380, Medtr1g115450, Medtr1g115550, Medtr1g115575, Medtr1g115740, Medtr1g115890, Medtr1g116050, Medtr1g116160, Medtr1g116240, Medtr1g116330, Medtr1g116520, Medtr1g116565, Medtr1g116810, Medtr1g116820, Medtr1g116890, Medtr1g116900, Medtr1g116947, Medtr1g116980,
Medtr1g117000, Medtr1g418505, Medtr1g442780, Medtr1g442860, Medtr1g476030, Medtr1g492720, Medtr2126s0020, Medtr2156s0010, Medtr2g005245, Medtr2g005600, Medtr2g005790, Medtr2g005810, Medtr2g005920, Medtr2g006040, Medtr2g006070, Medtr2g006150, Medtr2g006740, Medtr2g006820, Medtr2g007200, Medtr2g007330, Medtr2g007440, Medtr2g007510, Medtr2g007570, Medtr2g007590, Medtr2g007710,
Medtr2g007855, Medtr2g007870, Medtr2g007890, Medtr2g008130, Medtr2g008140, Medtr2g008170, Medtr2g008340, Medtr2g008470, Medtr2g008560, Medtr2g008610, Medtr2g008880, Medtr2g009410, Medtr2g009733, Medtr2g009900, Medtr2g009960, Medtr2g010020, Medtr2g010050, Medtr2g010090, Medtr2g010110, Medtr2g010190, Medtr2g010740, Medtr2g010880, Medtr2g010950, Medtr2g011190, Medtr2g011280,
Medtr2g011340, Medtr2g011470, Medtr2g011630, Medtr2g011800, Medtr2g011940, Medtr2g012270, Medtr2g012550, Medtr2g012570, Medtr2g012670, Medtr2g012750, Medtr2g012780, Medtr2g012830, Medtr2g012840, Medtr2g012930, Medtr2g013030, Medtr2g013080, Medtr2g013220, Medtr2g013250, Medtr2g013260, Medtr2g013390, Medtr2g013470, Medtr2g014125, Medtr2g014370, Medtr2g014410, Medtr2g014460,
Medtr2g014490, Medtr2g014730, Medtr2g014940, Medtr2g015000, Medtr2g015210, Medtr2g015260, Medtr2g015480, Medtr2g015490, Medtr2g015500, Medtr2g015580, Medtr2g015630, Medtr2g015850, Medtr2g015870, Medtr2g015890, Medtr2g016150, Medtr2g016160, Medtr2g016200, Medtr2g016580, Medtr2g016640, Medtr2g016690, Medtr2g016720, Medtr2g017450, Medtr2g017550, Medtr2g017710, Medtr2g017785,
Medtr2g017890, Medtr2g018350, Medtr2g018360, Medtr2g018530, Medtr2g018580, Medtr2g018720, Medtr2g018740, Medtr2g018770, Medtr2g018790, Medtr2g018820, Medtr2g018890, Medtr2g019080, Medtr2g019240, Medtr2g019320, Medtr2g019370, Medtr2g019740, Medtr2g019810, Medtr2g020040, Medtr2g020060, Medtr2g020180, Medtr2g020470, Medtr2g020750, Medtr2g020760, Medtr2g020850, Medtr2g020860,
Medtr2g021040, Medtr2g021300, Medtr2g021330, Medtr2g021620, Medtr2g021660, Medtr2g021710, Medtr2g021770, Medtr2g021820, Medtr2g021910, Medtr2g022010, Medtr2g022020, Medtr2g022400, Medtr2g022520, Medtr2g022560, Medtr2g023020, Medtr2g023240, Medtr2g023450, Medtr2g023910, Medtr2g024390, Medtr2g025190, Medtr2g025200, Medtr2g025420, Medtr2g025490, Medtr2g025590, Medtr2g025650,
Medtr2g026500, Medtr2g026565, Medtr2g026775, Medtr2g026920, Medtr2g027140, Medtr2g027180, Medtr2g027670, Medtr2g027720, Medtr2g027910, Medtr2g027920, Medtr2g028120, Medtr2g028130, Medtr2g028340, Medtr2g028420, Medtr2g028590, Medtr2g028660, Medtr2g028720, Medtr2g028830, Medtr2g028900, Medtr2g028920, Medtr2g029260, Medtr2g029540, Medtr2g029740, Medtr2g029860, Medtr2g030310,
Medtr2g030390, Medtr2g030490, Medtr2g030520, Medtr2g030560, Medtr2g030640, Medtr2g030660, Medtr2g030720, Medtr2g030740, Medtr2g031510, Medtr2g031620, Medtr2g032540, Medtr2g032780, Medtr2g032980, Medtr2g033045, Medtr2g033170, Medtr2g033600, Medtr2g033820, Medtr2g033910, Medtr2g033985, Medtr2g034020, Medtr2g034120, Medtr2g034650, Medtr2g034700, Medtr2g034750, Medtr2g034775,
Medtr2g034810, Medtr2g034830, Medtr2g035100, Medtr2g035320, Medtr2g035590, Medtr2g035810, Medtr2g035940, Medtr2g035950, Medtr2g035990, Medtr2g036020, Medtr2g036040, Medtr2g036063, Medtr2g036350, Medtr2g036550, Medtr2g036560, Medtr2g036670, Medtr2g036710, Medtr2g036730, Medtr2g036780, Medtr2g036860, Medtr2g036890, Medtr2g037105, Medtr2g037200, Medtr2g037490, Medtr2g037535,
Medtr2g037760, Medtr2g038090, Medtr2g038200, Medtr2g038220, Medtr2g038310, Medtr2g038500, Medtr2g038635, Medtr2g038705, Medtr2g038860, Medtr2g039090, Medtr2g039330, Medtr2g039530, Medtr2g039620, Medtr2g039680, Medtr2g039697, Medtr2g039700, Medtr2g039870, Medtr2g040050, Medtr2g040150, Medtr2g040180, Medtr2g040260, Medtr2g040265, Medtr2g040650, Medtr2g040770, Medtr2g041540,
Medtr2g041680, Medtr2g042130, Medtr2g042310, Medtr2g042570, Medtr2g042610, Medtr2g042710, Medtr2g042720, Medtr2g043470, Medtr2g043560, Medtr2g043690, Medtr2g043870, Medtr2g043900, Medtr2g044220, Medtr2g044290, Medtr2g044630, Medtr2g044830, Medtr2g044850, Medtr2g044970, Medtr2g045060, Medtr2g045100, Medtr2g045135, Medtr2g045140, Medtr2g045420, Medtr2g045440, Medtr2g045445,
Medtr2g045780, Medtr2g046130, Medtr2g046740, Medtr2g046800, Medtr2g046940, Medtr2g047020, Medtr2g047120, Medtr2g047140, Medtr2g047180, Medtr2g047845, Medtr2g047855, Medtr2g047858, Medtr2g047892, Medtr2g047905, Medtr2g048175, Medtr2g048223, Medtr2g048360, Medtr2g048415, Medtr2g048475, Medtr2g048630, Medtr2g048680, Medtr2g048855, Medtr2g048860, Medtr2g049000, Medtr2g049300,
Medtr2g049575, Medtr2g049680, Medtr2g049980, Medtr2g049990, Medtr2g054130, Medtr2g054250, Medtr2g054400, Medtr2g054650, Medtr2g054730, Medtr2g054740, Medtr2g055010, Medtr2g055320, Medtr2g055350, Medtr2g055710, Medtr2g055760, Medtr2g055850, Medtr2g055910, Medtr2g056060, Medtr2g058330, Medtr2g058545, Medtr2g058623, Medtr2g058805, Medtr2g058990, Medtr2g059035, Medtr2g059195,
Medtr2g059200, Medtr2g059320, Medtr2g059350, Medtr2g059680, Medtr2g059730, Medtr2g059760, Medtr2g060520, Medtr2g060750, Medtr2g061020, Medtr2g061490, Medtr2g061510, Medtr2g061690, Medtr2g062260, Medtr2g062360, Medtr2g062550, Medtr2g062640, Medtr2g062870, Medtr2g062980, Medtr2g063510, Medtr2g063620, Medtr2g063813, Medtr2g063923, Medtr2g063930, Medtr2g064450, Medtr2g064455,
Medtr2g064470, Medtr2g064840, Medtr2g064930, Medtr2g065360, Medtr2g065730, Medtr2g065740, Medtr2g065780, Medtr2g066050, Medtr2g066190, Medtr2g066200, Medtr2g066270, Medtr2g066325, Medtr2g066790, Medtr2g066870, Medtr2g066890, Medtr2g067240, Medtr2g067410, Medtr2g067480, Medtr2g067570, Medtr2g068760, Medtr2g068800, Medtr2g068900, Medtr2g069410, Medtr2g069470, Medtr2g069480,
Medtr2g069550, Medtr2g070230, Medtr2g070600, Medtr2g070630, Medtr2g070660, Medtr2g070670, Medtr2g070750, Medtr2g070760, Medtr2g071640, Medtr2g071700, Medtr2g071880, Medtr2g072080, Medtr2g072110, Medtr2g072270, Medtr2g072620, Medtr2g072780, Medtr2g072790, Medtr2g073370, Medtr2g073480, Medtr2g073520, Medtr2g073560, Medtr2g073600, Medtr2g073640, Medtr2g074870, Medtr2g074890,
Medtr2g075100, Medtr2g075300, Medtr2g075390, Medtr2g075410, Medtr2g075520, Medtr2g075550, Medtr2g075750, Medtr2g075810, Medtr2g075820, Medtr2g075880, Medtr2g076140, Medtr2g076200, Medtr2g076220, Medtr2g076500, Medtr2g076780, Medtr2g077010, Medtr2g078090, Medtr2g078140, Medtr2g078200, Medtr2g078450, Medtr2g078470, Medtr2g078530, Medtr2g078560, Medtr2g078650, Medtr2g078750,
Medtr2g078760, Medtr2g078850, Medtr2g078900, Medtr2g079010, Medtr2g079350, Medtr2g079760, Medtr2g079780, Medtr2g080050, Medtr2g080240, Medtr2g080980, Medtr2g080990, Medtr2g081225, Medtr2g081240, Medtr2g081350, Medtr2g081540, Medtr2g081590, Medtr2g081630, Medtr2g081920, Medtr2g082190, Medtr2g082510, Medtr2g083380, Medtr2g083490, Medtr2g083630, Medtr2g083860, Medtr2g084020,
Medtr2g084070, Medtr2g084130, Medtr2g084275, Medtr2g084410, Medtr2g084500, Medtr2g084505, Medtr2g084510, Medtr2g084545, Medtr2g084565, Medtr2g084620, Medtr2g084660, Medtr2g084725, Medtr2g084735, Medtr2g084855, Medtr2g084965, Medtr2g085075, Medtr2g085115, Medtr2g086040, Medtr2g086283, Medtr2g086390, Medtr2g086510, Medtr2g086520, Medtr2g086560, Medtr2g086590, Medtr2g086780,
Medtr2g086860, Medtr2g086870, Medtr2g087288, Medtr2g087520, Medtr2g087820, Medtr2g087900, Medtr2g087985, Medtr2g088230, Medtr2g089040, Medtr2g089130, Medtr2g089340, Medtr2g089490, Medtr2g089630, Medtr2g089670, Medtr2g089915, Medtr2g089925, Medtr2g089940, Medtr2g089995, Medtr2g090115, Medtr2g090120, Medtr2g090165, Medtr2g090170, Medtr2g090175, Medtr2g090325, Medtr2g090355,
Medtr2g090515, Medtr2g090555, Medtr2g090660, Medtr2g090665, Medtr2g090770, Medtr2g090855, Medtr2g090865, Medtr2g090900, Medtr2g090950, Medtr2g091035, Medtr2g091145, Medtr2g091210, Medtr2g091240, Medtr2g091285, Medtr2g091290, Medtr2g091360, Medtr2g092950, Medtr2g093130, Medtr2g093250, Medtr2g093640, Medtr2g093710, Medtr2g093730, Medtr2g093960, Medtr2g093990, Medtr2g094040,
Medtr2g094160, Medtr2g094420, Medtr2g094490, Medtr2g094880, Medtr2g094910, Medtr2g094930, Medtr2g095030, Medtr2g095220, Medtr2g095920, Medtr2g096030, Medtr2g096180, Medtr2g096190, Medtr2g096300, Medtr2g096380, Medtr2g096475, Medtr2g096530, Medtr2g096760, Medtr2g096770, Medtr2g096820, Medtr2g097340, Medtr2g097370, Medtr2g097530, Medtr2g097540, Medtr2g097700, Medtr2g097750,
Medtr2g097860, Medtr2g097870, Medtr2g097940, Medtr2g097950, Medtr2g098000, Medtr2g098180, Medtr2g098240, Medtr2g098330, Medtr2g098400, Medtr2g098425, Medtr2g098600, Medtr2g098630, Medtr2g098710, Medtr2g098920, Medtr2g098960, Medtr2g099090, Medtr2g099140, Medtr2g099540, Medtr2g099780, Medtr2g099840, Medtr2g100090, Medtr2g100130, Medtr2g100260, Medtr2g100490, Medtr2g100595,
Medtr2g100680, Medtr2g100690, Medtr2g101270, Medtr2g101390, Medtr2g101640, Medtr2g101700, Medtr2g101740, Medtr2g101900, Medtr2g101970, Medtr2g101980, Medtr2g102030, Medtr2g102090, Medtr2g102247, Medtr2g102273, Medtr2g102277, Medtr2g102450, Medtr2g102640, Medtr2g102850, Medtr2g103070, Medtr2g103170, Medtr2g103313, Medtr2g103340, Medtr2g103777, Medtr2g104010, Medtr2g104140,
Medtr2g104210, Medtr2g104240, Medtr2g104360, Medtr2g104430, Medtr2g104450, Medtr2g104475, Medtr2g104550, Medtr2g104600, Medtr2g104770, Medtr2g104910, Medtr2g104950, Medtr2g105010, Medtr2g105100, Medtr2g105130, Medtr2g105340, Medtr2g105390, Medtr2g105410, Medtr2g105640, Medtr2g105680, Medtr2g105720, Medtr2g105810, Medtr2g426030, Medtr2g435450, Medtr2g435660, Medtr2g435670,
Medtr2g435740, Medtr2g435780, Medtr2g435800, Medtr2g435910, Medtr2g435930, Medtr2g436050, Medtr2g436100, Medtr2g436250, Medtr2g436460, Medtr2g436600, Medtr2g436680, Medtr2g436780, Medtr2g436790, Medtr2g436860, Medtr2g436990, Medtr2g437040, Medtr2g437050, Medtr2g437090, Medtr2g437260, Medtr2g437470, Medtr2g437480, Medtr2g437720, Medtr2g437870, Medtr2g438010, Medtr2g438080,
Medtr2g438110, Medtr2g438160, Medtr2g438180, Medtr2g438400, Medtr2g438430, Medtr2g438630, Medtr2g445130, Medtr2g449800, Medtr2g449810, Medtr2g449960, Medtr2g450090, Medtr2g450210, Medtr2g450270, Medtr2g450310, Medtr2g450710, Medtr2g450850, Medtr2g451110, Medtr2g451140, Medtr2g451380, Medtr2g451460, Medtr2g451540, Medtr2g460520, Medtr2g460700, Medtr2g460800, Medtr2g461020,
Medtr2g461180, Medtr2g461190, Medtr2g461250, Medtr2g461440, Medtr2g461530, Medtr2g461610, Medtr2g461670, Medtr2g461790, Medtr3g005010, Medtr3g005340, Medtr3g005410, Medtr3g005420, Medtr3g005450, Medtr3g005510, Medtr3g005520, Medtr3g006080, Medtr3g006140, Medtr3g006290, Medtr3g006370, Medtr3g006530, Medtr3g006580, Medtr3g006650, Medtr3g006740, Medtr3g006850, Medtr3g007320,
Medtr3g007360, Medtr3g007380, Medtr3g007390, Medtr3g007410, Medtr3g007430, Medtr3g007480, Medtr3g007710, Medtr3g007910, Medtr3g007970, Medtr3g008050, Medtr3g008070, Medtr3g008290, Medtr3g008320, Medtr3g008350, Medtr3g008446, Medtr3g008500, Medtr3g008525, Medtr3g008540, Medtr3g009270, Medtr3g009280, Medtr3g010170, Medtr3g010390, Medtr3g010440, Medtr3g010490, Medtr3g010660,
Medtr3g010770, Medtr3g010785, Medtr3g010950, Medtr3g010990, Medtr3g011170, Medtr3g011210, Medtr3g011330, Medtr3g011350, Medtr3g011355, Medtr3g011520, Medtr3g011760, Medtr3g011900, Medtr3g012090, Medtr3g012190, Medtr3g012210, Medtr3g012470, Medtr3g013440, Medtr3g013710, Medtr3g013890, Medtr3g013950, Medtr3g013980, Medtr3g014200, Medtr3g014450, Medtr3g014470, Medtr3g014650,
Medtr3g014790, Medtr3g015270, Medtr3g015690, Medtr3g016145, Medtr3g017480, Medtr3g017495, Medtr3g017590, Medtr3g018780, Medtr3g018920, Medtr3g018960, Medtr3g019320, Medtr3g019580, Medtr3g020620, Medtr3g021060, Medtr3g021380, Medtr3g021450, Medtr3g022210, Medtr3g022220, Medtr3g022870, Medtr3g023020, Medtr3g023050, Medtr3g023150, Medtr3g023160, Medtr3g023180, Medtr3g023220,
Medtr3g023330, Medtr3g023520, Medtr3g023720, Medtr3g023760, Medtr3g023810, Medtr3g023900, Medtr3g024450, Medtr3g024460, Medtr3g025230, Medtr3g025330, Medtr3g025405, Medtr3g025425, Medtr3g025470, Medtr3g025580, Medtr3g025750, Medtr3g025840, Medtr3g025880, Medtr3g026020, Medtr3g026050, Medtr3g026070, Medtr3g026085, Medtr3g026200, Medtr3g026210, Medtr3g026280, Medtr3g026400,
Medtr3g026690, Medtr3g026910, Medtr3g027470, Medtr3g027990, Medtr3g028120, Medtr3g028190, Medtr3g029720, Medtr3g029890, Medtr3g030080, Medtr3g030310, Medtr3g030440, Medtr3g030470, Medtr3g030530, Medtr3g030560, Medtr3g030640, Medtr3g030850, Medtr3g031030, Medtr3g031220, Medtr3g031280, Medtr3g031340, Medtr3g031830, Medtr3g031970, Medtr3g032370, Medtr3g032420, Medtr3g032450,
Medtr3g032530, Medtr3g032660, Medtr3g032700, Medtr3g032740, Medtr3g032960, Medtr3g033130, Medtr3g033510, Medtr3g033520, Medtr3g033980, Medtr3g034060, Medtr3g034290, Medtr3g034300, Medtr3g035450, Medtr3g036290, Medtr3g037500, Medtr3g037720, Medtr3g039990, Medtr3g040140, Medtr3g040420, Medtr3g040530, Medtr3g041700, Medtr3g043750, Medtr3g045020, Medtr3g045050, Medtr3g045180,
Medtr3g046927, Medtr3g047390, Medtr3g048163, Medtr3g048220, Medtr3g048280, Medtr3g048535, Medtr3g048590, Medtr3g048675, Medtr3g048740, Medtr3g048785, Medtr3g048940, Medtr3g049530, Medtr3g049755, Medtr3g049990, Medtr3g050110, Medtr3g050390, Medtr3g051120, Medtr3g051230, Medtr3g051270, Medtr3g051520, Medtr3g052050, Medtr3g052470, Medtr3g052630, Medtr3g052710, Medtr3g052850,
Medtr3g052900, Medtr3g052920, Medtr3g053220, Medtr3g053240, Medtr3g053370, Medtr3g053460, Medtr3g053600, Medtr3g053690, Medtr3g053700, Medtr3g053710, Medtr3g053980, Medtr3g054030, Medtr3g054040, Medtr3g054080, Medtr3g054230, Medtr3g054330, Medtr3g055000, Medtr3g055020, Medtr3g055517, Medtr3g055660, Medtr3g055670, Medtr3g055740, Medtr3g055750, Medtr3g056160, Medtr3g056360,
Medtr3g056410, Medtr3g056500, Medtr3g056685, Medtr3g057070, Medtr3g058090, Medtr3g058240, Medtr3g058380, Medtr3g058390, Medtr3g058430, Medtr3g058520, Medtr3g058820, Medtr3g060280, Medtr3g060770, Medtr3g060870, Medtr3g061060, Medtr3g061150, Medtr3g061320, Medtr3g061330, Medtr3g061430, Medtr3g061450, Medtr3g061490, Medtr3g061520, Medtr3g061590, Medtr3g061630, Medtr3g061660,
Medtr3g062090, Medtr3g062560, Medtr3g062590, Medtr3g063050, Medtr3g063240, Medtr3g063340, Medtr3g064040, Medtr3g064280, Medtr3g064390, Medtr3g064410, Medtr3g064560, Medtr3g064745, Medtr3g064910, Medtr3g065520, Medtr3g065590, Medtr3g065610, Medtr3g065830, Medtr3g065900, Medtr3g066070, Medtr3g066170, Medtr3g067340, Medtr3g067475, Medtr3g067485, Medtr3g067615, Medtr3g067625
